Organism: Schumannella soli. Proteins placed by automatic annotation (unreviewed entries).

Sub-pathway: sn-glycerol 3-phosphate from glycerol
Step 1 of 1: glycerol kinase (EC 2.7.1.30). Genes: glpK (FJ657_00845, A0A506Y3Y1)
  glycerol + ATP = sn-glycerol 3-phosphate + ADP + H(+) [RHEA:21644]

Pathway: glycerol degradation via glycerol kinase pathway (polyol metabolism) in Schumannella soli.
